Isopentenyl diphosphate biosynthesis via mevalonate pathway in Lynx canadensis

Class: Isoprenoid biosynthesis. Proteins placed by automatic annotation (unreviewed entries).

Sub-pathway: isopentenyl diphosphate from (R)-mevalonate
Step 1 of 3: mevalonate kinase (EC 2.7.1.36). Genes: MVK (A0A667HLS8)
  (R)-mevalonate + ATP = (R)-5-phosphomevalonate + ADP + H(+) [RHEA:17065]
Step 2 of 3: phosphomevalonate kinase (EC 2.7.4.2). Genes: PMVK (A0A667I8B1)
  (R)-5-phosphomevalonate + ATP = (R)-5-diphosphomevalonate + ADP [RHEA:16341]
